# Alanine, aspartate and glutamate metabolism - Aliivibrio salmonicida
KEGG pathway vsa00250
Organism: Aliivibrio salmonicida (Prokaryotes > Bacteria > other Gammaproteobacteria > Aliivibrio)
The steps and any description are KEGG's general ones. This genome's genes are matched to them by orthology.
Class: Metabolism > Amino acid metabolism

Reactions:
L-Glutamate => 4-Aminobutanoate. L-Glutamate <=> 4-Aminobutanoate + CO2 (R00261, EC 4.1.1.15). Catalysed by glutamate decarboxylase: gadB (VSAL_I1197).
L-Glutamate <=> Ammonia + 2-Oxoglutarate. L-Glutamate + NADP+ + H2O <=> 2-Oxoglutarate + Ammonia + NADPH + H+ (R00248, EC 1.4.1.13). Catalysed by glutamate synthase (NADPH) large chain: gltB (VSAL_I2562); glutamate synthase (NADPH) small chain: VSAL_I2563.
L-Glutamine + 2-Oxoglutarate => L-Glutamate. 2 L-Glutamate + NADP+ <=> L-Glutamine + 2-Oxoglutarate + NADPH + H+ (R00114, EC 1.4.1.13). Catalysed by glutamate synthase (NADPH) large chain: gltB; glutamate synthase (NADPH) small chain: VSAL_I2563.
L-Glutamate => L-Glutamine. ATP + L-Glutamate + Ammonia <=> ADP + Orthophosphate + L-Glutamine (R00253, EC 6.3.1.2). Catalysed by glutamine synthetase: glnA (VSAL_I2940).
L-Glutamine => Ammonia + L-Glutamate. L-Glutamine + H2O <=> L-Glutamate + Ammonia (R00256, EC 3.5.1.2, 6.3.5.5). Catalysed by glutaminase: glsA (VSAL_I0536); carbamoyl-phosphate synthase large subunit: carB (VSAL_I0586); carbamoyl-phosphate synthase small subunit: carA (VSAL_I0585).
L-Glutamine => Carbamoyl phosphate. 2 ATP + L-Glutamine + HCO3- + H2O <=> 2 ADP + Orthophosphate + L-Glutamate + Carbamoyl phosphate (R00575, EC 6.3.5.5). Catalysed by carbamoyl-phosphate synthase large subunit: carB; carbamoyl-phosphate synthase small subunit: carA.
L-Glutamine => D-Glucosamine 6-phosphate. L-Glutamine + D-Fructose 6-phosphate <=> L-Glutamate + D-Glucosamine 6-phosphate (R00768, EC 2.6.1.16). Catalysed by glutamine---fructose-6-phosphate transaminase (isomerizing): glmS (VSAL_I2822).
L-Glutamine => 5-Phosphoribosylamine. 5-Phosphoribosylamine + Diphosphate + L-Glutamate <=> L-Glutamine + 5-Phospho-alpha-D-ribose 1-diphosphate + H2O (R01072, EC 2.4.2.14). Catalysed by amidophosphoribosyltransferase: purF (VSAL_I1080).
(S)-1-Pyrroline-5-carboxylate <=> L-Glutamate. (S)-1-Pyrroline-5-carboxylate + NAD+ + 2 H2O <=> L-Glutamate + NADH + H+ (R00707, EC 1.2.1.88). Catalysed by RHH-type transcriptional regulator, proline utilization regulon repressor / proline dehydrogenase / delta 1-pyrroline-5-carboxylate dehydrogenase: putA (VSAL_II0819).
(S)-1-Pyrroline-5-carboxylate <=> L-Glutamate. (S)-1-Pyrroline-5-carboxylate + NADP+ + 2 H2O <=> L-Glutamate + NADPH + H+ (R00708, EC 1.2.1.88). Catalysed by RHH-type transcriptional regulator, proline utilization regulon repressor / proline dehydrogenase / delta 1-pyrroline-5-carboxylate dehydrogenase: putA.
L-Alanine <=> Pyruvate. L-Alanine + 2-Oxoglutarate <=> Pyruvate + L-Glutamate (R00258, EC 2.6.1.2). Catalysed by alanine-synthesizing transaminase: VSAL_I1097.
Pyruvate => L-Alanine. L-Alanine + NAD+ + H2O <=> Pyruvate + Ammonia + NADH + H+ (R00396, EC 1.4.1.1). Catalysed by alanine dehydrogenase: aladh (VSAL_I1839).
L-Alanine => Pyruvate. L-Alanine + Glyoxylate <=> Pyruvate + Glycine (R00369, EC 2.6.1.44). Catalysed by alanine-glyoxylate transaminase / serine-glyoxylate transaminase / serine-pyruvate transaminase: VSAL_I0445.
L-Aspartate <=> Oxaloacetate. L-Aspartate + 2-Oxoglutarate <=> Oxaloacetate + L-Glutamate (R00355, EC 2.6.1.1). Catalysed by aspartate aminotransferase: VSAL_II0789.
L-Aspartate => Oxaloacetate. L-Aspartate + H2O + Oxygen <=> Oxaloacetate + Ammonia + Hydrogen peroxide (R00357, EC 1.4.3.16). Catalysed by L-aspartate oxidase: nadB (VSAL_I2532).
L-Asparagine => L-Aspartate. L-Asparagine + H2O <=> L-Aspartate + Ammonia (R00485, EC 3.5.1.1). Catalysed by L-asparaginase: ansA (VSAL_I2158).
L-Aspartate => Fumarate. L-Aspartate <=> Fumarate + Ammonia (R00490, EC 4.3.1.1). Catalysed by aspartate ammonia-lyase: aspA (VSAL_I2806).
L-Aspartate <=> D-Aspartate (R00491, EC 5.1.1.13). Catalysed by aspartate racemase: VSAL_I2004.
L-Aspartate <=> L-Asparagine. ATP + L-Aspartate + L-Glutamine + H2O <=> AMP + Diphosphate + L-Asparagine + L-Glutamate (R00578, EC 6.3.5.4). Catalysed by asparagine synthase (glutamine-hydrolysing): asnB (VSAL_I0827).
L-Aspartate => N6-(1,2-Dicarboxyethyl)-AMP. GTP + IMP + L-Aspartate <=> GDP + Orthophosphate + N6-(1,2-Dicarboxyethyl)-AMP (R01135, EC 6.3.4.4). Catalysed by adenylosuccinate synthase: VSAL_I1195, purA (VSAL_I2772).
N6-(1,2-Dicarboxyethyl)-AMP => Fumarate. N6-(1,2-Dicarboxyethyl)-AMP <=> Fumarate + AMP (R01083, EC 4.3.2.2). Catalysed by adenylosuccinate lyase: purB (VSAL_I2195).
L-Aspartate => N-Carbamoyl-L-aspartate. Carbamoyl phosphate + L-Aspartate <=> Orthophosphate + N-Carbamoyl-L-aspartate (R01397, EC 2.1.3.2). Catalysed by aspartate carbamoyltransferase catalytic subunit: pyrB (VSAL_I0519); aspartate carbamoyltransferase regulatory subunit: pyrI (VSAL_I0518).
L-Aspartate => N-(L-Arginino)succinate. ATP + L-Citrulline + L-Aspartate <=> AMP + Diphosphate + N-(L-Arginino)succinate (R01954, EC 6.3.4.5). Catalysed by argininosuccinate synthase: argG (VSAL_I2758).
N-(L-Arginino)succinate => Fumarate. N-(L-Arginino)succinate <=> Fumarate + L-Arginine (R01086, EC 4.3.2.1). Catalysed by argininosuccinate lyase: argH (VSAL_I0684); argininosuccinate lyase / amino-acid N-acetyltransferase: argHA (VSAL_I2710).

Compounds on the reference map, across all species:
Ammonia; Pyruvate; L-Glutamate; 2-Oxoglutarate; Oxaloacetate; L-Alanine; Succinate; L-Aspartate; L-Glutamine; Fumarate; L-Asparagine; Citrate; Carbamoyl phosphate; Succinate semialdehyde; 4-Aminobutanoate; D-Glucosamine 6-phosphate; D-Aspartate; N-Carbamoyl-L-aspartate; 2-Oxoglutaramate; N-Acetyl-L-aspartate; 2-Oxosuccinamate; 5-Phosphoribosylamine; N-(L-Arginino)succinate; N6-(1,2-Dicarboxyethyl)-AMP; (S)-1-Pyrroline-5-carboxylate; N-Acetylaspartylglutamate; beta-Citryl-L-glutamate; N-Acetylaspartylglutamylglutamate

Related pathways:
Glycolysis / Gluconeogenesis; Citrate cycle (TCA cycle); Arginine biosynthesis; Purine metabolism; Pyrimidine metabolism; Glycine, serine and threonine metabolism; Monobactam biosynthesis; Lysine biosynthesis; Arginine and proline metabolism; Histidine metabolism; beta-Alanine metabolism; Cyanoamino acid metabolism; D-Amino acid metabolism; Glutathione metabolism; Amino sugar and nucleotide sugar metabolism; Pyruvate metabolism; Glyoxylate and dicarboxylate metabolism; Butanoate metabolism; C5-Branched dibasic acid metabolism; Nicotinate and nicotinamide metabolism; Pantothenate and CoA biosynthesis; Porphyrin metabolism; Nitrogen metabolism
